Protein modification > phosphorylation > protein serine/threonine phosphatase superfamily > PPM/PP2C Mn/Mg-dependent phosphatase families > clade I phosphatase
Cucumis sativus, MapMan bin assignment (MapMan store resource 536)

Identifier: 18.4.25.2.9
Parent bin: Protein modification > phosphorylation > protein serine/threonine phosphatase superfamily > PPM/PP2C Mn/Mg-dependent phosphatase families

Genes assigned to this bin (2):
- csav3_4g036470
- csav3_7g031840
